A KEGG organism pathway
Organism: Bradyrhizobium guangzhouense (Prokaryotes > Bacteria > Alphaproteobacteria > Bradyrhizobium)
Derived from the reference map by orthology, which does not show that the pathway is active here.
Only part of this genome's gene assignments is listed here.

[Reactions]
L-Glutamate => L-Glutamyl 5-phosphate. ATP + L-Glutamate <=> ADP + L-Glutamyl 5-phosphate (R00239, EC 2.7.2.11). Catalysed by glutamate 5-kinase: XH91_02460.
L-Glutamyl 5-phosphate => L-Glutamate 5-semialdehyde. L-Glutamate 5-semialdehyde + Orthophosphate + NADP+ <=> L-Glutamyl 5-phosphate + NADPH + H+ (R03313, EC 1.2.1.41). Catalysed by glutamate-5-semialdehyde dehydrogenase: XH91_02450.

This pathway is Carbapenem biosynthesis - Bradyrhizobium guangzhouense.
KEGG pathway bgz00332
Class: Metabolism > Biosynthesis of other secondary metabolites
